Organism: Miscanthus sinensis
Source: MapMan bin assignment (PLAZA 5.0)

Genes assigned to this bin (2):
- Misin03G205800
- Misin13G133700

MapMan bin: Vesicle trafficking > post-Golgi trafficking > clathrin coated vesicle (CCV) machinery > CCV accessory factor activities > clathrin assembly protein (PICALM9)
Identifier: 22.3.1.8.5
Parent bin: Vesicle trafficking > post-Golgi trafficking > clathrin coated vesicle (CCV) machinery > CCV accessory factor activities
